D-alanine biosynthesis in Halosaccharopolyspora lacisalsi

Class: Amino-acid biosynthesis. Proteins placed by automatic annotation (unreviewed entries).

Sub-pathway: D-alanine from L-alanine
Step 1 of 1: alanine racemase (EC 5.1.1.1). Genes: FHX42_004349 (A0A839E546)
  L-alanine = D-alanine [RHEA:20249]
